One subsystem of Paraburkholderia_fungorum_MAG_06__testmultiplegenomes_RAST_fbamodel_SEED_model (TheMEMOLab/SalmonMicrobialGenomeAtlas_SMGA), a genome-scale metabolic model of Paraburkholderia fungorum: 14 reactions and 11 genes.
The model file names no subsystems; reactions are grouped by the subsystem or pathway that their identifiers have in BiGG, VMH, KEGG or MetaCyc, so a group may be only a fragment of its pathway.

reaction | equation | compartment | EC | gene rule | PMID
solanesyl-diphosphate:4-hydroxybenzoate nonaprenyltransferase | 4-Hydroxybenzoate + Solanesyl diphosphate → PPi + H+ + Nonaprenyl-4-hydroxybenzoate | cytosol_0 | 2.5.1.39 | Paraburkholderia_fungorum_MAG_06__testmultiplegenomes.RAST.CDS.1017 | -
L-Tyrosine:2-oxoglutarate aminotransferase | 2-Oxoglutarate + L-Tyrosine ⇌ L-Glutamate + p-hydroxyphenylpyruvate | cytosol_0 | 2.6.1.1, 2.6.1.5, 2.6.1.57 | Paraburkholderia_fungorum_MAG_06__testmultiplegenomes.RAST.CDS.632 or (Paraburkholderia_fungorum_MAG_06__testmultiplegenomes.RAST.CDS.2357 and (Paraburkholderia_fungorum_MAG_06__testmultiplegenomes.RAST.CDS.1191 or Paraburkholderia_fungorum_MAG_06__testmultiplegenomes.RAST.CDS.832)) | -
4 Hydroxyphenylpyruvate oxygen oxidoreductase hydroxylating decarboxylating | O2 + p-hydroxyphenylpyruvate → CO2 + Homogentisate | cytosol_0 | 1.13.11.27 | Paraburkholderia_fungorum_MAG_06__testmultiplegenomes.RAST.CDS.202 or Paraburkholderia_fungorum_MAG_06__testmultiplegenomes.RAST.CDS.455 | -
all trans octaprenyl diphosphate 4 hydroxybenzoate 3 octaprenyltransferase | 4-Hydroxybenzoate + Farnesylfarnesylgeraniol → PPi + H+ + 3-Octaprenyl-4-hydroxybenzoate | cytosol_0 | 2.5.1.-, 2.5.1.39 | Paraburkholderia_fungorum_MAG_06__testmultiplegenomes.RAST.CDS.1017 | -
3 octaprenyl 4 hydroxybenzoate carboxy lyase | H+ + 3-Octaprenyl-4-hydroxybenzoate → CO2 + 2-Octaprenylphenol | cytosol_0 | 4.1.1.- | Paraburkholderia_fungorum_MAG_06__testmultiplegenomes.RAST.CDS.1850 | -
rxn03394 | NADPH + O2 + H+ + 2-Octaprenylphenol → H2O + NADP + 2-Octaprenyl-6-hydroxyphenol | cytosol_0 | 1.14.13.- | Paraburkholderia_fungorum_MAG_06__testmultiplegenomes.RAST.CDS.1243 | -
S adenosyl L methionine 3 all trans octaprenylbenzene 1 2 diol 2 O methyltransferase | S-Adenosyl-L-methionine + 2-Octaprenyl-6-hydroxyphenol ⇌ S-Adenosyl-homocysteine + H+ + 2-Octaprenyl-6-methoxyphenol | cytosol_0 | 2.1.1.222 | Paraburkholderia_fungorum_MAG_06__testmultiplegenomes.RAST.CDS.2350 or Paraburkholderia_fungorum_MAG_06__testmultiplegenomes.RAST.CDS.2350 | -
3-demethylubiquinone-9 3-o-methyltransferase | S-Adenosyl-L-methionine + 2-Octaprenyl-3-methyl-5-hydroxy-6-methoxy-1,4-benzoquinone ⇌ S-Adenosyl-homocysteine + H+ + Ubiquinone-8 | cytosol_0 | 2.1.1.64 | Paraburkholderia_fungorum_MAG_06__testmultiplegenomes.RAST.CDS.2350 or Paraburkholderia_fungorum_MAG_06__testmultiplegenomes.RAST.CDS.2350 | -
rxn03396 | NADPH + O2 + 2-Octaprenyl-6-methoxyphenol → H2O + NADP + H+ + 2-Octaprenyl-6-methoxy-1,4-benzoquinone | cytosol_0 | 1.14.13.- | Paraburkholderia_fungorum_MAG_06__testmultiplegenomes.RAST.CDS.1417 | -
rxn03397_c0 | 2-Octaprenyl-6-methoxy-1,4-benzoquinone + S-Adenosyl-L-methionine → S-Adenosyl-homocysteine + 2-Octaprenyl-3-methyl-6-methoxy-1,4-benzoquinone + H+ | cytosol_0 | 2.1.1.201 | unknown gene | -
2 Octaprenyl 3 methyl 6 methoxy 1 4 benzoquinone NADPH2 oxygen oxidoreductase | O2 + H+ + NADPH + 2-Octaprenyl-3-methyl-6-methoxy-1,4-benzoquinone → NADP + H2O + 2-Octaprenyl-3-methyl-5-hydroxy-6-methoxy-1,4-benzoquinone | cytosol_0 | 1.14.13.- | unknown gene | -
1R 6R 6 hydroxy 2 succinylcyclohexa 2 4 diene 1 carboxylate hydrolyase 2 succinylbenzoate forming | SHCHC → Succinylbenzoate + H2O | cytosol_0 | 4.2.1.113 | unknown gene | -
O-Succinylbenzoate:CoA ligase (AMP-forming) | Succinylbenzoate + CoA + ATP → AMP + H+ + PPi + Succinylbenzoyl-CoA | cytosol_0 | 6.2.1.26 | unknown gene | -
Chorismate hydroxymutase | Chorismate → Isochorismate | cytosol_0 | 5.4.4.2, 5.4.99.6 | unknown gene | -

Genes: Paraburkholderia_fungorum_MAG_06__testmultiplegenomes.RAST.CDS.2350, Paraburkholderia_fungorum_MAG_06__testmultiplegenomes.RAST.CDS.1017, Paraburkholderia_fungorum_MAG_06__testmultiplegenomes.RAST.CDS.632, Paraburkholderia_fungorum_MAG_06__testmultiplegenomes.RAST.CDS.2357, Paraburkholderia_fungorum_MAG_06__testmultiplegenomes.RAST.CDS.1191, Paraburkholderia_fungorum_MAG_06__testmultiplegenomes.RAST.CDS.832, Paraburkholderia_fungorum_MAG_06__testmultiplegenomes.RAST.CDS.202, Paraburkholderia_fungorum_MAG_06__testmultiplegenomes.RAST.CDS.455, Paraburkholderia_fungorum_MAG_06__testmultiplegenomes.RAST.CDS.1850, Paraburkholderia_fungorum_MAG_06__testmultiplegenomes.RAST.CDS.1243, Paraburkholderia_fungorum_MAG_06__testmultiplegenomes.RAST.CDS.1417

Subsystem: Ubiquinone and other terpenoid-quinone biosynthesis